Organism: Aureimonas jatrophae. Proteins placed by automatic annotation (unreviewed entries).

Sub-pathway: L-tryptophan from chorismate
Step 1 of 5: anthranilate synthase (EC 4.1.3.27). Genes: SAMN05192530_102104 (A0A1H0EM35)
  chorismate + L-glutamine = anthranilate + pyruvate + L-glutamate + H(+) [RHEA:21732]
Step 2 of 5: anthranilate phosphoribosyltransferase (EC 2.4.2.18). Genes: trpD (SAMN05192530_103402, A0A1H0GY06)
  N-(5-phospho-beta-D-ribosyl)anthranilate + diphosphate = 5-phospho-alpha-D-ribose 1-diphosphate + anthranilate [RHEA:11768]
Step 3 of 5: phosphoribosylanthranilate isomerase (EC 5.3.1.24). Genes: trpF (SAMN05192530_105259, A0A1H0IPD5)
  N-(5-phospho-beta-D-ribosyl)anthranilate = 1-(2-carboxyphenylamino)-1-deoxy-D-ribulose 5-phosphate [RHEA:21540]
Step 4 of 5: indole-3-glycerol-phosphate synthase (EC 4.1.1.48). Genes: trpC (SAMN05192530_103401, A0A1H0GXD9)
  1-(2-carboxyphenylamino)-1-deoxy-D-ribulose 5-phosphate + H(+) = (1S,2R)-1-C-(indol-3-yl)glycerol 3-phosphate + CO2 + H2O [RHEA:23476]
Step 5 of 5: tryptophan synthase (EC 4.2.1.20). Genes: trpB (SAMN05192530_105258, A0A1H0IPA5), trpA (SAMN05192530_105257, A0A1H0IPC7)
  (1S,2R)-1-C-(indol-3-yl)glycerol 3-phosphate + L-serine = D-glyceraldehyde 3-phosphate + L-tryptophan + H2O [RHEA:10532]

Pathway: L-tryptophan biosynthesis (amino-acid biosynthesis) in Aureimonas jatrophae.
